A KEGG organism pathway
Organism: Clostridium fermenticellae (Prokaryotes > Bacteria > Clostridia > Clostridium)
Genes are placed on KEGG's reference pathway by orthology. The organism may not use every step.

Reactions
- Luteolin <=> Eriodictyol (R13069). Catalysed by flavone/flavonol reductase: D4Z93_08965.
- Apigenin <=> Naringenin (R13066). Catalysed by flavone/flavonol reductase: D4Z93_08965.
- Quercetin <=> Taxifolin (R13067). Catalysed by flavone/flavonol reductase: D4Z93_08965.
- Taxifolin <=> Alphitonin (R13083). Catalysed by chalcone isomerase: D4Z93_08970.
- Kaempferol <=> Dihydrokaempferol (R13068). Catalysed by flavone/flavonol reductase: D4Z93_08965.
- Dihydrokaempferol <=> Maesopsin (R13084). Catalysed by chalcone isomerase: D4Z93_08970.

This pathway is Degradation of flavonoids - Clostridium fermenticellae.
KEGG pathway cfer00946
Class: Metabolism > Biosynthesis of other secondary metabolites
